# Predicted complex DUSP3-GPX1
Organism: Homo sapiens
Complex Portal accession: CPX-20814

Components:
GPX1 (Glutathione peroxidase 1, UniProt P07203)
DUSP3 (Dual specificity protein phosphatase 3, UniProt P51452)

hu.MAP: huMAP3_07471.1
Evidence: machine learning method evidence used in automatic assertion (ECO:0008004)